Organism: Brassica oleracea
Source: MapMan bin assignment (PLAZA 5.0)

Phospho-base N-methyltransferase (5):
BolC1t04580H, BolC5t33566H, BolC6t35437H, BolC6t38507H, BolC6t39807H

Phosphotidyl-base N-methyltransferase (1):
BolC2t09700H

CTP:phosphorylcholine cytidylyltransferase (5):
BolC1t02726H, BolC3t14495H, BolC4t23287H, BolC6t36860H, BolC8t52708H

Aminoalcohol phosphotransferase (5):
BolC5t29882H, BolC8t52186H, BolC1t01144H, BolC2t11301H, BolC7t43968H

Choline homeostasis (11):
BolC8t49448H BolC6t39624H BolC1t00953H BolC6t36331H BolC1t00956H BolC5t30311H BolC2t09097H BolC6t39763H BolC9t56572H BolC6t39877H BolC8t51915H

Acyl-CoA:lysophosphatidylcholine acyltransferase (3):
BolC5t29805H, BolC9t54799H, BolC3t17616H

Cholinephosphotransferase (4):
BolC1t04818H BolC2t07727H BolC3t17065H BolC5t33802H

MapMan bin: Lipid metabolism > glycerolipid biosynthesis > phosphatidylcholine
Identifier: 5.2.5
Parent bin: Lipid metabolism > glycerolipid biosynthesis
Child terms with annotated genes: Lipid metabolism > glycerolipid biosynthesis > phosphatidylcholine > phospho-base N-methyltransferase (5); Lipid metabolism > glycerolipid biosynthesis > phosphatidylcholine > phosphotidyl-base N-methyltransferase (1); Lipid metabolism > glycerolipid biosynthesis > phosphatidylcholine > CTP:phosphorylcholine cytidylyltransferase (5); Lipid metabolism > glycerolipid biosynthesis > phosphatidylcholine > aminoalcohol phosphotransferase (5); Lipid metabolism > glycerolipid biosynthesis > phosphatidylcholine > choline homeostasis (11); Lipid metabolism > glycerolipid biosynthesis > phosphatidylcholine > acyl-CoA:lysophosphatidylcholine acyltransferase (3); Lipid metabolism > glycerolipid biosynthesis > phosphatidylcholine > phosphatidylcholine:diacylglycerol cholinephosphotransferase (PDCT) (4)
